L-phenylalanine biosynthesis in Sphingobium quisquiliarum P25

Class: Amino-acid biosynthesis. Proteins placed by automatic annotation (unreviewed entries).

Sub-pathway: phenylpyruvate from prephenate
Step 1 of 1: prephenate dehydratase (EC 4.2.1.51). Genes: L288_11930 (T0H1D0)
  prephenate + H(+) = 3-phenylpyruvate + CO2 + H2O [RHEA:21648]
